Protein lipoylation via endogenous pathway in Thermanaerosceptrum fracticalcis

Class: Protein modification. Proteins placed by automatic annotation (unreviewed entries).

Sub-pathway: protein N(6)-(lipoyl)lysine from octanoyl-[acyl-carrier-protein]
Step 1 of 2: lipoyl(octanoyl) transferase (EC 2.3.1.181). Genes: lipB (BR63_09650, A0A7G6E396), lipB (BR63_16930, A0A7G6E6U8)
  octanoyl-[ACP] + L-lysyl-[protein] = N(6)-octanoyl-L-lysyl-[protein] + holo-[ACP] + H(+) [RHEA:17665]
Step 2 of 2: lipoyl synthase (EC 2.8.1.8). Genes: lipA (BR63_09645, A0A7G6E395), lipA (BR63_16935, A0A7G6E6U9)
  [[Fe-S] cluster scaffold protein carrying a second [4Fe-4S](2+) cluster] + N(6)-octanoyl-L-lysyl-[protein] + 2 oxidized [2Fe-2S]-[ferredoxin] + 2 S-adenosyl-L-methionine + 4 H(+) = [[Fe-S] cluster scaffold protein] + N(6)-[(R)-dihydrolipoyl]-L-lysyl-[protein] + 4 Fe(3+) + 2 hydrogen sulfide + 2 5'-deoxyadenosine + 2 L-methionine + 2 reduced [2Fe-2S]-[ferredoxin] [RHEA:16585]
